Tetrahydrofolate interconversion in Pseudooctadecabacter jejudonensis

Class: One-carbon metabolism. Proteins placed by automatic annotation (unreviewed entries).

Member: glycine hydroxymethyltransferase (EC 2.1.2.1); D-alanine 2-hydroxymethyltransferase (EC 2.1.2.7). Genes: glyA1 (PSJ8397_02175, A0A1Y5SKL4)
  (6R)-5,10-methylene-5,6,7,8-tetrahydrofolate + glycine + H2O = (6S)-5,6,7,8-tetrahydrofolate + L-serine [RHEA:15481]
  (6R)-5,10-methylene-5,6,7,8-tetrahydrofolate + D-alanine + H2O = 2-methylserine + (6S)-5,6,7,8-tetrahydrofolate [RHEA:10064]
Member: methylenetetrahydrofolate reductase (NADH) (EC 1.5.1.54); methylenetetrahydrofolate reductase [NAD(P)H] (EC 1.5.1.20). Genes: metF (PSJ8397_01007, A0A1Y5RRU9)
  (6S)-5-methyl-5,6,7,8-tetrahydrofolate + NAD(+) = (6R)-5,10-methylene-5,6,7,8-tetrahydrofolate + NADH + H(+) [RHEA:19821]
Member: formate--tetrahydrofolate ligase (EC 6.3.4.3). Genes: fhs (PSJ8397_02586, A0A1Y5T183)
  (6S)-5,6,7,8-tetrahydrofolate + formate + ATP = (6R)-10-formyltetrahydrofolate + ADP + phosphate [RHEA:20221]
Member: methylenetetrahydrofolate dehydrogenase (NADP(+)) (EC 1.5.1.5); methenyltetrahydrofolate cyclohydrolase (EC 3.5.4.9). Genes: folD (PSJ8397_02585, A0A1Y5SW50)
  (6R)-5,10-methylene-5,6,7,8-tetrahydrofolate + NADP(+) = (6R)-5,10-methenyltetrahydrofolate + NADPH [RHEA:22812]
  (6R)-5,10-methenyltetrahydrofolate + H2O = (6R)-10-formyltetrahydrofolate + H(+) [RHEA:23700]
